L-phenylalanine degradation in Rhizoctonia solani

Class: Amino-acid degradation. Proteins placed by automatic annotation (unreviewed entries).

Other members. Genes: RSOLAG22IIIB_07777 (A0A0K6FQ64)
